Gut microbiome atlas model msp_1474: Valine, leucine and isoleucine degradation
Organism: unclassified Bacteroidales (metagenomic species pangenome msp_1474)
12 reactions.
The model file names no subsystems; reactions are grouped by the subsystem or pathway that their identifiers have in BiGG, VMH, KEGG or MetaCyc, so a group may be only a fragment of its pathway.

1. Propanoyl-CoA:acetyl-CoA C-acyltransferase (rxn00676), EC 2.3.1.16
   CoA + 2-Methylacetoacetyl-CoA → Acetyl-CoA + Propionyl-CoA  (cytosol)

2. Propanoyl-CoA:carbon-dioxide ligase (ADP-forming) (rxn01355), EC 6.4.1.3
   ATP + Propionyl-CoA + H2CO3 → ADP + Phosphate + H+ + D-methylmalonyl-CoA  (cytosol)

3. L-Leucine:2-oxoglutarate aminotransferase (rxn00806), EC 2.6.1.42, 2.6.1.6, 2.6.1.67
   2-Oxoglutarate + L-Leucine ⇌ L-Glutamate + 4MOP  (cytosol)

4. L-Valine:2-oxoglutarate aminotransferase (rxn00903), EC 2.6.1.42, 2.6.1.6
   2-Oxoglutarate + L-Valine ⇌ L-Glutamate + 3-Methyl-2-oxobutanoate  (cytosol)

5. L-Isoleucine:2-oxoglutarate aminotransferase (rxn01575), EC 2.6.1.42
   2-Oxoglutarate + L-Isoleucine ⇌ L-Glutamate + 3MOP  (cytosol)

6. rxn07434, EC 1.2.4.4
   TPP + H+ + 3MOP → CO2 + 2-Methyl-1-hydroxybutyl-TPP  (cytosol)

7. rxn07435, EC 1.2.4.4
   Lipoamide + 2-Methyl-1-hydroxybutyl-TPP → TPP + S-(2-Methylbutanoyl)-dihydrolipoamide-E  (cytosol)

8. rxn07430, EC 1.2.4.4
   TPP + H+ + 3-Methyl-2-oxobutanoate → CO2 + 2-Methyl-1-hydroxypropyl-TPP  (cytosol)

9. rxn07431, EC 1.2.4.4
   Lipoamide + 2-Methyl-1-hydroxypropyl-TPP → TPP + S-(2-Methylpropionyl)-dihydrolipoamide  (cytosol)

10. rxn07432, EC 1.2.4.4
   TPP + H+ + 4MOP → CO2 + 3-Methyl-1-hydroxybutyl-TPP  (cytosol)

11. rxn07433, EC 1.2.4.4
   Lipoamide + 3-Methyl-1-hydroxybutyl-TPP → TPP + S-(3-Methylbutanoyl)-dihydrolipoamide-E  (cytosol)

12. 3-Methylcrotonoyl-CoA:carbon-dioxide ligase (ADP-forming) (rxn02889), EC 6.4.1.4
   ATP + H2CO3 + Dimethylacryloyl-CoA ⇌ ADP + Phosphate + H+ + 3-Methylglutaconyl-CoA  (cytosol)